Cysteine and methionine metabolism in Lelliottia amnigena
Subsystem of Lelliottia_amnigena_S31_bc31_testmultiplegenomes (TheMEMOLab/SalmonMicrobialGenomeAtlas_SMGA), a genome-scale metabolic model of Lelliottia amnigena. It holds 30 reactions and 62 genes.
The model file names no subsystems; reactions are grouped by the subsystem or pathway that their identifiers have in BiGG, VMH, KEGG or MetaCyc, so a group may be only a fragment of its pathway.

1. acetyl CoA L serine O acetyltransferase (R_rxn00423), EC 2.3.1.30
   Acetyl-CoA + L-Serine → CoA + O-Acetyl-L-serine  (cytosol)
   Genes: Lelliottia_amnigena_S31_bc31__testmultiplegenomes.RAST.CDS.1904 or Lelliottia_amnigena_S31_bc31__testmultiplegenomes.RAST.CDS.1905 or Lelliottia_amnigena_S31_bc31__testmultiplegenomes.RAST.CDS.1903

2. O3 acetyl L serine hydrogen sulfide 2 amino 2 carboxyethyltransferase (R_rxn00649), EC 2.5.1.47, 2.5.1.65
   O-Acetyl-L-serine + Hydrogen sulfide → Acetate + L-Cysteine  (cytosol)
   Genes: (Lelliottia_amnigena_S31_bc31__testmultiplegenomes.RAST.CDS.6826 or Lelliottia_amnigena_S31_bc31__testmultiplegenomes.RAST.CDS.6827 or Lelliottia_amnigena_S31_bc31__testmultiplegenomes.RAST.CDS.6825) or (Lelliottia_amnigena_S31_bc31__testmultiplegenomes.RAST.CDS.6837 or Lelliottia_amnigena_S31_bc31__testmultiplegenomes.RAST.CDS.6836 or Lelliottia_amnigena_S31_bc31__testmultiplegenomes.RAST.CDS.6838 or Lelliottia_amnigena_S31_bc31__testmultiplegenomes.RAST.CDS.6839)

3. O3 Acetyl L serine acetate lyase adding hydrogen sulfide (R_rxn02246), EC 2.5.1.47, 2.5.1.48
   O-Acetyl-L-serine + Thiosulfate ⇌ H+ + Acetate + S-Sulfo-L-cysteine  (cytosol)
   Genes: Lelliottia_amnigena_S31_bc31__testmultiplegenomes.RAST.CDS.6825 or Lelliottia_amnigena_S31_bc31__testmultiplegenomes.RAST.CDS.6827 or Lelliottia_amnigena_S31_bc31__testmultiplegenomes.RAST.CDS.6826

4. O Acetyl L homoserine succinate lyase adding cysteine (R_rxn02302), EC 2.5.1.48
   L-Cysteine + O Acetyl L homoserine ⇌ H+ + Acetate + L-Cystathionine  (cytosol)
   Genes: Lelliottia_amnigena_S31_bc31__testmultiplegenomes.RAST.CDS.2397

5. RXN 721d (R_rxn28338)
   L-Cysteine + O Acetyl L homoserine ⇌ H+ + Acetate + L-Cystathionine  (cytosol)
   Genes: Lelliottia_amnigena_S31_bc31__testmultiplegenomes.RAST.CDS.2397

6. O Succinyl L homoserine succinate lyase adding cysteine (R_rxn15395), EC 2.5.1.48, 4.2.99.9
   L-Cysteine + O-Succinyl-L-homoserine ⇌ H+ + Succinate + L-Cystathionine  (cytosol)
   Genes: Lelliottia_amnigena_S31_bc31__testmultiplegenomes.RAST.CDS.2397

7. L Cysteine hydrogen sulfide lyase deaminating pyruvate forming (R_rxn00566), EC 4.1.99.1, 4.4.1.1, 4.4.1.28
   H2O + L-Cysteine → H+ + Ammonium + Pyruvate + Hydrogen sulfide  (cytosol)
   Genes: Lelliottia_amnigena_S31_bc31__testmultiplegenomes.RAST.CDS.3965 or Lelliottia_amnigena_S31_bc31__testmultiplegenomes.RAST.CDS.3966

8. D cysteine sulfide lyase deaminating pyruvate forming (R_rxn01365), EC 4.4.1.15
   H2O + D-Cysteine ⇌ H+ + Ammonium + Pyruvate + Hydrogen sulfide  (cytosol)
   Genes: Lelliottia_amnigena_S31_bc31__testmultiplegenomes.RAST.CDS.7655 or Lelliottia_amnigena_S31_bc31__testmultiplegenomes.RAST.CDS.7657 or Lelliottia_amnigena_S31_bc31__testmultiplegenomes.RAST.CDS.7656

9. O4 succinyl L homoserine hydrogen sulfide S 3 amino 3 carboxypropyltransferase (R_rxn05957), EC 2.5.1.-, 2.5.1.48
   Hydrogen sulfide + O-Succinyl-L-homoserine → L-Homocysteine + Succinate  (cytosol)
   Genes: Lelliottia_amnigena_S31_bc31__testmultiplegenomes.RAST.CDS.2397

10. S Adenosyl L methionine L homocysteine S methyltransferase (R_rxn00452), EC 2.1.1.10
   S-Adenosyl-L-methionine + L-Homocysteine → H+ + L-Methionine + S-Adenosyl-L-homocysteine  (cytosol)
   Genes: Lelliottia_amnigena_S31_bc31__testmultiplegenomes.RAST.CDS.710 or Lelliottia_amnigena_S31_bc31__testmultiplegenomes.RAST.CDS.708 or Lelliottia_amnigena_S31_bc31__testmultiplegenomes.RAST.CDS.709

11. S Adenosyl L homocysteine hydrolase (R_rxn00141), EC 3.3.1.1
   H2O + S-Adenosyl-L-homocysteine → Adenosine + L-Homocysteine  (cytosol)
   Genes: unknown gene

12. 5 Methyltetrahydrofolate L homocysteine S methyltransferase (R_rxn00693), EC 2.1.1.13
   L-Homocysteine + 5-Methyltetrahydrofolate ⇌ L-Methionine + 5,6,7,8-Tetrahydrofolate  (cytosol)
   Genes: Lelliottia_amnigena_S31_bc31__testmultiplegenomes.RAST.CDS.1732 or Lelliottia_amnigena_S31_bc31__testmultiplegenomes.RAST.CDS.1733 or Lelliottia_amnigena_S31_bc31__testmultiplegenomes.RAST.CDS.1734 or Lelliottia_amnigena_S31_bc31__testmultiplegenomes.RAST.CDS.1731

13. ATP L methionine S adenosyltransferase (R_rxn00126), EC 2.5.1.6
   ATP + H2O + L-Methionine → H+ + Phosphate + Diphosphate + S-Adenosyl-L-methionine  (cytosol)
   Genes: Lelliottia_amnigena_S31_bc31__testmultiplegenomes.RAST.CDS.3500

14. S adenosyl L methionine carboxy lyase 5 deoxy 5 adenosyl3 aminopropylmethylsulfonium forming (R_rxn00127), EC 4.1.1.50
   H+ + S-Adenosyl-L-methionine → CO2 + S-Adenosylmethioninamine  (cytosol)
   Genes: Lelliottia_amnigena_S31_bc31__testmultiplegenomes.RAST.CDS.919

15. S adenosylmethioninamine putrescine 3 aminopropyltransferase (R_rxn01406), EC 2.5.1.16
   S-Adenosylmethioninamine + Putrescine → H+ + 5-Methylthioadenosine + Spermidine  (cytosol)
   Genes: Lelliottia_amnigena_S31_bc31__testmultiplegenomes.RAST.CDS.918 or Lelliottia_amnigena_S31_bc31__testmultiplegenomes.RAST.CDS.917

16. Methylthioadenosine methylthioribohydrolase (R_rxn01021), EC 3.2.2.16, 3.2.2.9
   H2O + 5-Methylthioadenosine ⇌ Adenine + 5-Methylthio-D-ribose  (cytosol)
   Genes: Lelliottia_amnigena_S31_bc31__testmultiplegenomes.RAST.CDS.870 and Lelliottia_amnigena_S31_bc31__testmultiplegenomes.RAST.CDS.870

17. ATP S5 methyl 5 thio D ribose 1 phosphotransferase (R_rxn02894), EC 2.7.1.100
   ATP + 5-Methylthio-D-ribose → H+ + ADP + 5-Methylthio-5-deoxy-D-ribose 1-phosphate  (cytosol)
   Genes: Lelliottia_amnigena_S31_bc31__testmultiplegenomes.RAST.CDS.204

18. 5 Methylthio 5 deoxy D ribose 1 phosphate ketol isomerase (R_rxn03057), EC 5.3.1.23
   5-Methylthio-5-deoxy-D-ribose 1-phosphate ⇌ 5-Methylthio-5-deoxy-D-ribulose 1-phosphate  (cytosol)
   Genes: Lelliottia_amnigena_S31_bc31__testmultiplegenomes.RAST.CDS.203

19. S methyl 5 thio D ribulose 1 phosphate hydro lyase (R_rxn05104), EC 4.2.1.109
   5-Methylthio-5-deoxy-D-ribulose 1-phosphate → H2O + 2,3-diketo-5-methylthio-1-phosphopentane  (cytosol)
   Genes: Lelliottia_amnigena_S31_bc31__testmultiplegenomes.RAST.CDS.196

20. 2 3 diketo 5 methylthiopentyl 1 phosphate keto enol isomerase (R_rxn05105), EC 3.1.3.77, 5.3.2.5
   2,3-diketo-5-methylthio-1-phosphopentane ⇌ 2-Hydroxy-3-keto-5-methylthiopentenyl-1-phosphate  (cytosol)
   Genes: Lelliottia_amnigena_S31_bc31__testmultiplegenomes.RAST.CDS.197

21. 2 hydroxy 5 methylthio 3 oxopent 1 enyl phosphate phosphohydrolase (R_rxn05106), EC 3.1.3.77, 3.1.3.87
   H2O + 2-Hydroxy-3-keto-5-methylthiopentenyl-1-phosphate → Phosphate + 1,2-Dihydroxy-5-(methylthio)pent-1-en-3-one  (cytosol)
   Genes: Lelliottia_amnigena_S31_bc31__testmultiplegenomes.RAST.CDS.197

22. 1 2 dihydroxy 5 methylthiopent 1 en 3 one oxygen oxidoreductase formate forming (R_rxn05092), EC 1.13.11.54
   O2 + 1,2-Dihydroxy-5-(methylthio)pent-1-en-3-one → 2 H+ + Formate + 2-keto-4-methylthiobutyrate  (cytosol)
   Genes: Lelliottia_amnigena_S31_bc31__testmultiplegenomes.RAST.CDS.198

23. R07396 (R_rxn05108), EC 2.6.1.5, 2.6.1.57
   L-Glutamate + 2-keto-4-methylthiobutyrate ⇌ 2-Oxoglutarate + L-Methionine  (cytosol)
   Genes: Lelliottia_amnigena_S31_bc31__testmultiplegenomes.RAST.CDS.194 or Lelliottia_amnigena_S31_bc31__testmultiplegenomes.RAST.CDS.195

24. L Cysteine 2 oxoglutarate aminotransferase (R_rxn00647), EC 2.6.1.1, 2.6.1.3
   2-Oxoglutarate + L-Cysteine ⇌ L-Glutamate + Mercaptopyruvate  (cytosol)
   Genes: Lelliottia_amnigena_S31_bc31__testmultiplegenomes.RAST.CDS.1253 or Lelliottia_amnigena_S31_bc31__testmultiplegenomes.RAST.CDS.537 or Lelliottia_amnigena_S31_bc31__testmultiplegenomes.RAST.CDS.508 or Lelliottia_amnigena_S31_bc31__testmultiplegenomes.RAST.CDS.5075 or Lelliottia_amnigena_S31_bc31__testmultiplegenomes.RAST.CDS.536 or Lelliottia_amnigena_S31_bc31__testmultiplegenomes.RAST.CDS.1252 or Lelliottia_amnigena_S31_bc31__testmultiplegenomes.RAST.CDS.507 or Lelliottia_amnigena_S31_bc31__testmultiplegenomes.RAST.CDS.1251 or Lelliottia_amnigena_S31_bc31__testmultiplegenomes.RAST.CDS.5074 or Lelliottia_amnigena_S31_bc31__testmultiplegenomes.RAST.CDS.5076 or Lelliottia_amnigena_S31_bc31__testmultiplegenomes.RAST.CDS.538 or Lelliottia_amnigena_S31_bc31__testmultiplegenomes.RAST.CDS.251 or Lelliottia_amnigena_S31_bc31__testmultiplegenomes.RAST.CDS.509 or Lelliottia_amnigena_S31_bc31__testmultiplegenomes.RAST.CDS.1250 or Lelliottia_amnigena_S31_bc31__testmultiplegenomes.RAST.CDS.5766 or Lelliottia_amnigena_S31_bc31__testmultiplegenomes.RAST.CDS.250 or Lelliottia_amnigena_S31_bc31__testmultiplegenomes.RAST.CDS.506

25. 5 Methyltetrahydropteroyltri L glutamate L homocysteine S methyltransferase (R_rxn03052), EC 2.1.1.14
   L-Homocysteine + 5mthglu ⇌ L-Methionine + thglu  (cytosol)
   Genes: Lelliottia_amnigena_S31_bc31__testmultiplegenomes.RAST.CDS.2519 or Lelliottia_amnigena_S31_bc31__testmultiplegenomes.RAST.CDS.4706 or Lelliottia_amnigena_S31_bc31__testmultiplegenomes.RAST.CDS.4705 or Lelliottia_amnigena_S31_bc31__testmultiplegenomes.RAST.CDS.2518 or Lelliottia_amnigena_S31_bc31__testmultiplegenomes.RAST.CDS.2520 or Lelliottia_amnigena_S31_bc31__testmultiplegenomes.RAST.CDS.2517

26. L methionine oxidized thioredoxin S oxidoreductase (R_rxn06077), EC 1.8.4.13, 1.8.4.14
   H2O + L-Methionine + Oxidized thioredoxin ⇌ Reduced thioredoxin + L-Methionine Sulfoxide  (cytosol)
   Genes: Lelliottia_amnigena_S31_bc31__testmultiplegenomes.RAST.CDS.1446 or Lelliottia_amnigena_S31_bc31__testmultiplegenomes.RAST.CDS.7816

27. 5 methylthio 2 3 dioxopentyl phosphate phosphohydrolase isomerizing (R_rxn05107), EC 3.1.3.77
   H2O + 2,3-diketo-5-methylthio-1-phosphopentane → Phosphate + 1,2-Dihydroxy-5-(methylthio)pent-1-en-3-one  (cytosol)
   Genes: Lelliottia_amnigena_S31_bc31__testmultiplegenomes.RAST.CDS.197

28. S Adenosyl L homocysteine homocysteinylribohydrolase (R_rxn00143), EC 3.2.2.9
   H2O + S-Adenosyl-L-homocysteine ⇌ Adenine + S-Ribosyl-L-homocysteine  (cytosol)
   Genes: Lelliottia_amnigena_S31_bc31__testmultiplegenomes.RAST.CDS.870

29. Succinyl CoA L homoserine O succinyltransferase (R_rxn01304), EC 2.3.1.46
   Succinyl-CoA + L-Homoserine → CoA + O-Succinyl-L-homoserine  (cytosol)
   Genes: Lelliottia_amnigena_S31_bc31__testmultiplegenomes.RAST.CDS.1740 or Lelliottia_amnigena_S31_bc31__testmultiplegenomes.RAST.CDS.1741

30. O Succinyl L homoserine succinate lyase deaminating 2 oxobutanoate forming (R_rxn00740), EC 2.5.1.48, 4.3.1.-
   H2O + O-Succinyl-L-homoserine → H+ + Ammonium + Succinate + 2-Oxobutanoate  (cytosol)
   Genes: Lelliottia_amnigena_S31_bc31__testmultiplegenomes.RAST.CDS.2397